Nitrogen metabolism - Chryseobacterium rhizoplanae
KEGG pathway crhi00910
Organism: Chryseobacterium rhizoplanae (Prokaryotes > Bacteria > Bacteroidota > Chryseobacterium)
Projected from a reference pathway through KEGG orthologs, so not all of it need apply to this organism.
Class: Metabolism > Energy metabolism

The biological process of the nitrogen cycle is a complex interplay among different microorganisms catalyzing different reactions, where nitrogen is found in various oxidation states ranging from +5 in nitrate to -3 in ammonia. The core nitrogen cycle involves four reduction pathways and two oxidation pathways. Nitrogen fixation is the process of reducing atmospheric molecular nitrogen to ammonia, a biologically useful reduced form incorporated into amino acids and other vital compounds. The ability of fixing atmospheric nitrogen by the nitrogenase enzyme complex is present in restricted prokaryotes (diazotrophs). The other reduction pathways are assimilatory nitrate reduction and dissimilatory nitrate reduction both for conversion to ammonia, and denitrification. Denitrification is a respiration in which nitrate or nitrite is reduced as a terminal electron acceptor under low oxygen or anoxic conditions, producing gaseous nitrogen compounds (N2, NO and N2O) to the atmosphere. The two oxidation pathways are nitrification and anaerobic ammonium oxidation (anammox). Nitrification is the oxidation of ammonia (NH3) with oxygen into nitrite followed by the oxidation of nitrite into nitrate. The first step is performed by ammonia-oxidizing microorganisms (e.g., Nitrosomonas and Nitrosococcus) and the second step by nitrite-oxidizing microorganisms (e.g., Nitrobacter). Anammox is a biochemical process of oxidizing ammonium (NH4+) into dinitrogen gas (N2) using nitrite as an electron acceptor. It occurs in the anammoxosome, a membrane bound compartment inside the cytoplasm, of anammox bacteria (e.g., Planctomycetes).

## Reactions
* Nitric oxide => Nitrous oxide. 2 Nitric oxide + 2 Ferrocytochrome c + 2 H+ <=> Nitrous oxide + 2 Ferricytochrome c + H2O (R00294, EC 1.7.2.5). Catalysed by nitric oxide reductase subunit B: KB553_01160.
* Ammonia => L-Glutamine. ATP + L-Glutamate + Ammonia <=> ADP + Orthophosphate + L-Glutamine (R00253, EC 6.3.1.2). Catalysed by glutamine synthetase: KB553_16830.
* L-Glutamate <=> Ammonia. L-Glutamate + NADP+ + H2O <=> 2-Oxoglutarate + Ammonia + NADPH + H+ (R00248, EC 1.4.1.13, 1.4.1.4). Catalysed by glutamate dehydrogenase (NADP+): gdhA (KB553_16570); glutamate synthase (NADPH) large chain: gltB (KB553_23220); glutamate synthase (NADPH) small chain: KB553_23225.
* L-Glutamine => L-Glutamate. 2 L-Glutamate + NADP+ <=> L-Glutamine + 2-Oxoglutarate + NADPH + H+ (R00114, EC 1.4.1.13). Catalysed by glutamate synthase (NADPH) large chain: gltB; glutamate synthase (NADPH) small chain: KB553_23225.
* CO2 => HCO3-. HCO3- + H+ <=> CO2 + H2O (R10092, EC 4.2.1.1). Catalysed by carbonic anhydrase: KB553_17415, KB553_17430.
* 2-Nitropropane => Nitrite. Ethylnitronate + Oxygen + Reduced FMN <=> Acetaldehyde + Nitrite + FMN + H2O (R00025, EC 1.13.12.16). Catalysed by nitronate monooxygenase: KB553_20950.
